A KEGG organism pathway
Organism: Altererythrobacter sp. B11 (Prokaryotes > Bacteria > Alphaproteobacteria > Altererythrobacter)
The steps and any description are KEGG's general ones. This genome's genes are matched to them by orthology.

Interactions and regulation (reference wiring, genes placed by orthology)
  AEB_P0920 [cheA] activates AEB_P0922 [cheY] and AEB_P0923 [cheB]/AEB_P2534 [cheB] by phosphorylation.
  AEB_P0923 [cheB]/AEB_P2534 [cheB] activates and inhibits AEB_P2224 [mcp]/AEB_P0926 [mcp] by demethylation.
  AEB_P2224 [mcp]/AEB_P0926 [mcp] activates the complex of AEB_P0921 [cheW] + AEB_P0920 [cheA].
  AEB_P0922 [cheY] acts indirectly on the complex of AEB_P1279 [fliN] + AEB_P1280 [fliM] + AEB_P1286 [fliG].
  The complex of AEB_P1279 [fliN] + AEB_P1280 [fliM] + AEB_P1286 [fliG] acts indirectly on the complex of AEB_P1294 [motA]/AEB_P1306 [motA] + AEB_P1293 [motB].
  AEB_P0924 [cheR]/AEB_P2533 [cheR] activates and inhibits AEB_P2224 [mcp]/AEB_P0926 [mcp] by methylation.
  AEB_P1279 [fliN] inhibits AEB_P0922 [cheY] by dephosphorylation.

Genes
  AEB_P2224: chemotaxis protein [K03406]
  AEB_P0926: methyl-accepting chemotaxis protein [K03406]
  AEB_P0920: chemotaxis protein CheA [K03407; EC 2.7.13.3]
  AEB_P0921: conserved hypothetical protein [K03408]
  AEB_P0922: response regulator [K03413]
  AEB_P0923: chemotaxis response regulator protein-glutamate methylesterase [K03412; EC 3.1.1.61, 3.5.1.44]
  AEB_P2534: chemotaxis protein CheB [K03412; EC 3.1.1.61, 3.5.1.44]
  AEB_P0924: protein-glutamate O-methyltransferase [K00575; EC 2.1.1.80]
  AEB_P2533: chemotaxis protein CheR [K00575; EC 2.1.1.80]
  AEB_P1286: flagellar motor switch protein FliG [K02410]
  AEB_P1280: flagellar motor switch protein FliM [K02416]
  AEB_P1279: flagellar motor switch protein FliN [K02417]
  AEB_P1294: flagellar motor protein MotA [K02556]
  AEB_P1306: conserved hypothetical protein [K02556]
  AEB_P1293: flagellar motor protein [K02557]

This pathway is Bacterial chemotaxis - Altererythrobacter sp. B11.
KEGG pathway alb02030
Class: Cellular Processes > Cell motility

Chemotaxis is the process by which cells sense chemical gradients in their environment and then move towards more favorable conditions. In chemotaxis, events at the receptors control autophosphorylation of the CheA histidine kinase, and the phosphohistidine is the substrate for the response regulator CheY, which catalyzes the transfer of the phosphoryl group to a conserved aspartate. The resulting CheY-P can interact with the switch mechanism in the motor. This interaction causes a change in behavior, such as in direction or speed of rotation of flagella.
